Photosynthesis > calvin cycle > ribulose-1,5-bisphosphat carboxylase/oxygenase (RuBisCo) activity
Setaria italica, MapMan bin assignment (PLAZA 5.0)

Identifier: 1.2.1
Parent bin: Photosynthesis > calvin cycle
Child terms with annotated genes: Photosynthesis > calvin cycle > ribulose-1,5-bisphosphat carboxylase/oxygenase (RuBisCo) activity > RuBisCo heterodimer (7); Photosynthesis > calvin cycle > ribulose-1,5-bisphosphat carboxylase/oxygenase (RuBisCo) activity > RuBisCo assembly (16); Photosynthesis > calvin cycle > ribulose-1,5-bisphosphat carboxylase/oxygenase (RuBisCo) activity > RuBisCo regulation (7)

Photosynthesis > calvin cycle > ribulose-1,5-bisphosphat carboxylase/oxygenase (RuBisCo) activity > RuBisCo heterodimer (7):
Seita.1G086700, Seita.3G269500, Seita.3G269600, Seita.3G312000, Seita.3G312200, Seita.3G312400, Seita.J020800

Photosynthesis > calvin cycle > ribulose-1,5-bisphosphat carboxylase/oxygenase (RuBisCo) activity > RuBisCo assembly (16):
Seita.9G002600, Seita.9G044500, Seita.6G151500, Seita.9G316900, Seita.9G237700, Seita.2G358500, Seita.2G217300, Seita.4G040000, Seita.2G129300, Seita.4G161600, Seita.1G002500, Seita.4G010900, Seita.3G283900, Seita.7G331300, Seita.7G110500, Seita.1G341200

Photosynthesis > calvin cycle > ribulose-1,5-bisphosphat carboxylase/oxygenase (RuBisCo) activity > RuBisCo regulation (7):
- Seita.2G202500
- Seita.7G320900
- Seita.8G251300
- Seita.8G112200
- Seita.8G251200
- Seita.9G283200
- Seita.8G250400
